2172536.3 (emmamglass/ProbioticsAndWomensHealth), a genome-scale metabolic model of Solilutibacter oculi: subsystems with one or two reactions
The model file names no subsystems; reactions are grouped by the subsystem or pathway that their identifiers have in BiGG, VMH, KEGG or MetaCyc, so a group may be only a fragment of its pathway.
The model names genes by KEGG entries, such as lue:DCD74_03795. These are probably homologs, not this organism's own genes.

- CoA + NAD + 2-Oxoglutarate ⇌ Succinyl-CoA + NADH + CO2 in the cytosol. 2-Oxoglutarate dehydrogenase complex (EC 1.2.1.M9, 1.2.4.2, 1.8.1.4), encoded by lue:DCD74_03795 or lue:DCD74_03790 or lue:DCD74_03785 or lue:DCD74_11475.
Subsystem: superpathway of cytosolic glycolysis (plants), pyruvate dehydrogenase and TCA cycle

- UDP-N-acetylglucosamine + Undecaprenylphosphate ⇌ UMP + Undecaprenyl diphospho N-acetyl-glucosamine in the cytosol. Udp-N-Acetyl-D-Glucosamine:Undecaprenyl-Phosphate N-Acetyl-D-Glucosamine Phosphotransferase (EC 2.7.8.33), encoded by gur:Gura_3046 or fre:Franean1_2161.
Subsystem: enterobacterial common antigen biosynthesis

- S-Sulfanylglutathione + H2O + O2 → GSH + Sulfite + H+ in the cytosol. S-sulfanylglutathione:oxygen oxidoreductase (EC 1.13.11.18), encoded by thin:CRN91_01945.
Subsystem: sulfide oxidation III (persulfide dioxygenase)

- H2CO3 + H+ ⇌ H2O + CO2 in the cytosol. Carbonic acid hydro-lyase (EC 4.2.1.1), encoded by mei:Msip34_0490 or dey:HYN24_00520 or lue:DCD74_03955.
Subsystem: cyanate degradation

- Demethylphosphinothricin + Acetyl-CoA ⇌ N-Adpt + CoA + H+ in the cytosol. acetyl-CoA:demethylphosphinothricin N-acetyltransferase (EC 2.3.1.-, 2.3.1.183), encoded by sxi:SXIM_43020.
Subsystem: Phosphonate and phosphinate metabolism

- L-Lysine ⇌ L-beta-Lysine in the cytosol. L-Lysine 2,3-aminomutase (EC 5.4.3.2), encoded by tgr:Tgr7_1231.
Subsystem: Lysine degradation

- UTP + Glucose-1-phosphate ⇌ UDP-glucose + PPi in the cytosol. GALU (EC 2.7.7.9), encoded by lue:DCD74_04365.
- 2,5-Dioxopentanoate + H2O + NADP ⇌ NADPH + 2-Oxoglutarate + 2 H+ in the cytosol. 2,5-dioxopentanoate:NADP+ 5-oxidoreductase (EC 1.2.1.26, 1.2.1.3), encoded by lue:DCD74_03085 or bxe:Bxe_A0172.
Subsystem: Pentose and glucuronate interconversions

- (2-Naphthyl)methanol + NAD ⇌ 2-Naphthaldehyde + NADH + H+ in the cytosol. Alcohol:Nad+ Oxidoreductase (EC 1.1.1.1), encoded by bic:LMTR13_15780 or acac:EYQ97_13520 or lue:DCD74_09170.
- 1-Naphthalenemethanol + NAD ⇌ 1-Naphthaldehyde + NADH + H+ in the cytosol. 1-Hydroxymethylnaphthalene:Nad+ Oxidoreductase (EC 1.1.1.1), encoded by bic:LMTR13_15780 or acac:EYQ97_13520 or lue:DCD74_09170.
Subsystem: Naphthalene degradation

- Retinol + NAD ⇌ Retinal + NADH + H+ in the cytosol. Retinol Dehydrogenase (EC 1.1.1.1, 1.1.1.105), encoded by bic:LMTR13_15780 or acac:EYQ97_13520 or lue:DCD74_09170.
Subsystem: Retinol metabolism

- Vanillin + H2O + NAD ⇌ Vanillate + NADH + 2 H+ in the cytosol. vanillin:NAD oxidoreductase (EC 1.2.1.67), encoded by pstg:E8M01_18255 or phr:C6569_00880.
- Benzamide + H2O → Benzoate + NH3 in the cytosol. Acylamide aminohydrolase (EC 3.5.1.4), encoded by lagg:B0E33_10030 or vei:Veis_0353.
Subsystem: Aminobenzoate degradation

- NAD + CoA + Pyruvate ⇌ NADH + CO2 + Acetyl-CoA in the cytosol. Pyruvate Dehydrogenase (EC 1.2.1.-, 1.2.1.M10, 1.2.4.1), encoded by lue:DCD74_08705 or lue:DCD74_08700 or lue:DCD74_03785 or lue:DCD74_08710 or lue:DCD74_11475 or lue:DCD74_11465 or lue:DCD74_09055.
Subsystem: pyruvate fermentation to acetate and lactate I

- 3-Hydroxybutanoyl-CoA ⇌ H2O + Crotonyl-CoA in the cytosol. Atech2 (EC 4.2.1.119, 4.2.1.17, 4.2.1.55), encoded by dex:HWD60_13890.
Subsystem: unsaturated, even numbered fatty acid beta-oxidation

- 2-Oxepanone + H2O → 6-Hydroxyhexanoate + H+ in the cytosol. epsilon-Caprolactone lactonohydrolase (EC 3.1.1.-, 3.1.1.17), encoded by psl:Psta_4204 or lmoi:VV02_08280.
Subsystem: Caprolactam degradation

- Molybdopterin + ATP ⇌ 5'-O-{[({[(5aR,8R,9aR)-2-amino-4-oxo-6-sulfanyl-7-sulfido-3,5,5a,8,9a,10-hexahydro-4H-pyrano[3,2-g]pteridin-8-yl]methoxy}phosphinato)oxy]phosphinato}adenosine + PPi in the cytosol. ATP:molybdopterin adenylyltransferase (EC 2.7.7.75), encoded by rpne:NCTC8284_03738 or bbay:A4V04_07180.
- Molybdate + H+ + 5'-O-{[({[(5aR,8R,9aR)-2-amino-4-oxo-6-sulfanyl-7-sulfido-3,5,5a,8,9a,10-hexahydro-4H-pyrano[3,2-g]pteridin-8-yl]methoxy}phosphinato)oxy]phosphinato}adenosine ⇌ Mo-molybdopterin + H2O + AMP in the cytosol. Adenylyl-Molybdopterin:Molybdate Molybdate Transferase (Amp-Forming) (EC 2.10.1.1), encoded by aai:AARI_04680 or ttp:E6P07_05175 or iva:Isova_2221.
Subsystem: molybdenum cofactor biosynthesis

- Acrylamide + H2O → Acrylate + NH3 in the cytosol. Acrylamidase (EC 3.5.1.4), encoded by lagg:B0E33_10030 or vei:Veis_0353.
- 3-Vinylcatechol + O2 → 2-Hydroxy-6-oxoocta-2,4,7-trienoate + H+ in the cytosol. rxn03704 (EC 1.13.11.2), encoded by shum:STHU_43530.
Subsystem: Styrene degradation

- Aminofructose 6-phosphate + ribose-5-phosphate ⇌ Iminoerythrose 4-phosphate + Sedoheptulose7-phosphate in the cytosol. 1-deoxy-1-imino-D-erythrose 4-phosphate synthase (EC 2.2.1.1), encoded by lug:FPZ22_09515 or thes:FHQ07_11160.
Subsystem: Biosynthesis of ansamycins

- D-fructose-6-phosphate + Glyceraldehyde3-phosphate ⇌ D-Xylulose5-phosphate + D-Erythrose4-phosphate in the cytosol. Transketolase, Putative (EC 2.2.1.1), encoded by lug:FPZ22_09515 or thes:FHQ07_11160.
- Glycerone-phosphate + D-Erythrose4-phosphate ⇌ Sedoheptulose 1,7-bisphosphate in the cytosol. Sedoheptulose 1,7-Bisphosphate D-Glyceraldehyde-3-Phosphate-Lyase (EC 4.1.2.-, 4.1.2.13), encoded by lue:DCD74_00390.
Subsystem: Carbon fixation in photosynthetic organisms

- CMP-KDO + kdo2-lipid iva ⇌ Kdo3-lipid IVA + CMP + H+ in the cytosol. Cmp-3-Deoxy-D-Manno-Oct-2-Ulosonate:(Kdo)2-Lipid Iva 3-Deoxy-D-Manno-Oct-2-Ulosonate Transferase [(2->8) Glycosidic Bond-Forming] (EC 2.4.99.14), encoded by hor:Hore_18890 or lue:DCD74_12320.
Subsystem: Kdo transfer to lipid IVA III (Chlamydia)

- Sulfatide + H2O ⇌ Cerebroside + Sulfate + H+ in the cytosol. Sulfatide sulfohydrolase (EC 3.1.6.1, 3.1.6.8), encoded by pcay:FRD00_07775.
- 5-acetamido-3,5-dideoxy-D-glycero-beta-D-galacto-non-2-ulopyranosonate + Cerebroside ⇌ GM4 + H2O in the cytosol. Acylneuraminyl hydrolase (EC 3.2.1.18), encoded by grw:FTO74_06220.
Subsystem: Sphingolipid metabolism

- Itaconate + ATP + CoA ⇌ Itaconyl-CoA + ADP + Phosphate in the cytosol. Itaconate--CoA ligase (ADP-forming) (EC 6.2.1.5), encoded by lue:DCD74_08040 or lue:DCD74_08045.
- Succinyl-CoA + Itaconate ⇌ Succinate + Itaconyl-CoA in the cytosol. Succinyl-CoA:citramalate CoA-transferase (EC 2.8.3.20, 2.8.3.7), encoded by rhr:CKA34_31660.
Subsystem: C5-Branched dibasic acid metabolism

- dTDP-3-amino-2,3,6-trideoxy-D-threo-hexopyranos-4-ulose + S-Adenosyl-L-methionine → dTDP-3-amino-2,3,6-trideoxy-C-methyl-D-erythro-hexopyranos-4-ulose + S-Adenosyl-homocysteine + H+ in the cytosol. rxn04476, encoded by ahm:TL08_05820.
Subsystem: Biosynthesis of vancomycin group antibiotics

- Butirosin B ⇌ Butirosin A in the cytosol. R08911 (EC 5.1.3.-), encoded by ag:BAE07070.
- FMNH2 + NAD ⇌ NADH + FMN + H+ in the cytosol. FMNH2:NAD+ oxidoreductase (EC 1.5.1.-, 1.5.1.29, 1.5.1.39), encoded by lamy:B1745_06620.
Subsystem: Butirosin and neomycin biosynthesis

- Propionyl-CoA + NADP ⇌ NADPH + H+ + Acrylyl-CoA in the cytosol. Propanoyl-Coa:Nadp+ 2-Oxidoreductase, Nucleus (EC 1.3.1.-, 1.3.1.84), encoded by lue:DCD74_03770.
Subsystem: Carbon fixation pathways in prokaryotes

- O-Acetyl-L-serine + Selenide ⇌ Acetate + Selenocysteine in the cytosol. O3-Acetyl-L-serine acetate-lyase (adding hydrogen sulfide) (EC 2.5.1.47), encoded by lue:DCD74_09950 or pfla:Pflav_073950 or salo:EF888_15515 or lue:DCD74_11565.
Subsystem: superpathway of seleno-compound metabolism

- ATP + CoA + Propionate → PPi + AMP + H+ + Propionyl-CoA in the cytosol. Propionate--Coa Ligase (EC 6.2.1.1, 6.2.1.17), encoded by lue:DCD74_10715.
Subsystem: beta-alanine biosynthesis II

- L-Alanine ⇌ D-Alanine in the cytosol. ALAR (EC 5.1.1.1), encoded by lue:DCD74_04010.
- 2 D-Alanine + ATP → Ala-Ala + ADP + Phosphate + H+ in the cytosol. ALAALAr (EC 6.3.2.4), encoded by lue:DCD74_08130.
Subsystem: D-Alanine metabolism

- Dolichyl phosphate + H+ + GDP-mannose ⇌ Dolichyl phosphate D-mannose + GDP in the cytosol. GDPmannose:dolichyl-phosphate O-beta-D-mannosyltransferase (EC 2.4.1.83), encoded by wma:WM2015_1421 or nph:NP_4658A or lue:DCD74_10580 or mba:Mbar_A1132.
Subsystem: N-Glycan biosynthesis

- Cephalosporin C + H2O ⇌ Deacetylcephalosporin C + Acetate + H+ in the cytosol. Cephalosporin-C acetylhdrolase (EC 3.1.1.41), encoded by coh:EAV92_14320.
Subsystem: Penicillin and cephalosporin biosynthesis

- Tropine + NADP ⇌ Tropinone + NADPH + H+ in the cytosol. pseudotropine:NADP+ 3-oxidoreductase (EC 1.1.1.206), encoded by lue:DCD74_11155.
Subsystem: Tropane, piperidine and pyridine alkaloid biosynthesis

- Plasmenylethanolamine + H2O ⇌ Aminoethanol + 2-Acyl-1-(1-alkenyl)-sn-glycero-3-phosphate + H+ in the cytosol. R07385 (EC 3.1.4.4), encoded by fsi:Flexsi_0525.
Subsystem: Ether lipid metabolism

- H2O + H+ + 5-Methylthioadenosine ⇌ 5'-Deoxy-5'-methylthioinosine + NH3 in the cytosol. S-Methyl-5'-Thioadenosine Amidohydrolase (EC 3.5.4.31), encoded by lue:DCD74_05445 or bvv:BHK69_16015.
- HYXN + methylthioribose-1-phosphate → Phosphate + 5'-Deoxy-5'-methylthioinosine in the cytosol. S-Methyl-5'-Thioinosine:Phosphate S-Methyl-5-Thio-Alpha-D-Ribosyl-Transferase (EC 2.4.2.44), encoded by lue:DCD74_03010.
Subsystem: S-methyl-5'-thioadenosine degradation III

- beta-D-Glucosyl-2-coumarinate + H2O ⇌ 2-Coumarinate + beta-D-Glucose in the cytosol. Beta-D-Glucosyl-2-Coumarinate Glucohydrolase (EC 3.2.1.21), encoded by pzu:PHZ_p0098.
Subsystem: Phenylpropanoid biosynthesis

- Apoprotein + Octanoyl-ACP ⇌ Protein N6-(octanoyl)lysine + H+ + ACP in the cytosol. octanoyl-[acp]:protein N6-octanoyltransferase (EC 2.3.1.181), encoded by lue:DCD74_08955.
Subsystem: Lipoic acid metabolism

- 2-Oxo acid + L-Methionine ⇌ 4-methylthio 2-oxobutyrate + L-Amino acid in the cytosol. L-methionine:2-oxo-acid aminotransferase (EC 2.6.1.-, 2.6.1.88), encoded by lue:DCD74_03655.
Subsystem: Glucosinolate biosynthesis

- D-Ribulose5-phosphate ⇌ D-Arabinose5-phosphate in the cytosol. D-Arabinose-5-Phosphate Aldose-Ketose-Isomerase (EC 5.3.1.13), encoded by lue:DCD74_07735 or mfla:GO485_18600.
Subsystem: superpathway of (Kdo)2-lipid A biosynthesis

- Benzoyl acetyl-CoA + CoA ⇌ Benzoyl-CoA + Acetyl-CoA in the cytosol. R05506 (EC 2.3.1.-, 2.3.1.16), encoded by lue:DCD74_04355.
Subsystem: Ethylbenzene degradation

- Glycerone + Phosphoenolpyruvate → Pyruvate + Glycerone-phosphate in the cytosol. Phosphoenolpyruvate:glycerone phosphotransferase (EC 2.7.1.121), encoded by sacg:FDZ84_06215.
Subsystem: glycerol degradation V

- 1,11-dichloro-12-(beta-D-glucopyranosyl)-12,13-dihydro-5H-indolo[2,3-a]pyrrolo[3,4-c]carbazole-5,7(6H)-dione + S-Adenosyl-L-methionine ⇌ 1,11-dichloro-12-(4-O-methyl-beta-D-glucopyranosyl)-12,13-dihydro-5H-indolo[2,3-a]pyrrolo[3,4-c]carbazole-5,7(6H)-dione + S-Adenosyl-homocysteine + H+ in the cytosol. S-Adenosyl-L-Methionine:Demethylrebeccamycin-D-Glucose O-Methyltransferase (EC 2.1.1.164), encoded by ag:BAC10678.
Subsystem: rebeccamycin biosynthesis

- 2 4-Dedimethylamine-4-oxo-anhydro-7-Cl-tetracycline + 2 H2O ⇌ 2 4-Dedimethylamino-4-oxo-anhydrotetracycline + H2O2 + 2 Cl- in the cytosol. 4-Keto-Anhydrotetracycline:Fadh2 Oxidoreductase (7-Halogenating) (EC 1.14.14.-), encoded by samy:DB32_006707.
Subsystem: Tetracycline biosynthesis

- Taurine + (5-L-Glutamyl)-peptide ⇌ 5-Glutamyl-taurine + Peptide in the cytosol. (5-L-Glutamyl)-Peptide:Taurine 5-Glutamyltransferase (EC 2.3.2.2), encoded by lue:DCD74_06700.
Subsystem: Taurine and hypotaurine metabolism

- 7,9,12-Octaketide intermediate 2 ⇌ 7,9,12-Octaketide intermediate 3 + 2 H2O in the cytosol. R09265 (EC 4.2.1.-), encoded by salj:SMD11_0678.
Subsystem: Biosynthesis of type II polyketide backbone

- Cholesterol + O2 → Cholestenone + H2O2 in the cytosol. Cholesterol:oxygen oxidoreductase (EC 1.1.3.6), encoded by lue:DCD74_03480.
Subsystem: Steroid degradation

- Isobutyryl-CoA + 3 H2O + H+ + 2 Malonyl-acyl-carrierprotein- ⇌ (E)-8-methyl-6-nonenoate + 4 O2 + CoA + 2 ACP in the cytosol. RXN-8926, no gene assigned.
- 9 NADPH + 8 H+ + Isobutyryl-CoA + 2 Malonyl-acyl-carrierprotein- ⇌ 5 H2O + 9 NADP + CoA + 2 ACP + (E)-8-methyl-6-nonenoate in the cytosol. rxn41088_c, no gene assigned.
Subsystem: capsaicin biosynthesis

- NAD + CoA + 4MOP ⇌ Isovaleryl-CoA + NADH + CO2 in the cytosol. 4-Methyl-2-Oxopentanoate:Nad+ Oxidoreductase (Coa-Mehtylpropanoylating) (EC 1.2.1.25), no gene assigned.
Subsystem: L-leucine degradation I

- H+ + 6 Glycolate → 4 H2O + 2 CO2 + Acetate + 2 Succinate in the cytosol. RXN-1744, no gene assigned.
Subsystem: glycolate degradation II

- Pyruvate + L-Aspartate4-semialdehyde → Dihydrodipicolinate + 2 H2O + H+ in the cytosol. L-Aspartate-4-Semialdehyde Hydro-Lyase (Adding Pyruvate And Cyclizing) (EC 4.2.1.52), no gene assigned.
Subsystem: L-lysine biosynthesis I

- 2 Fe2+ [extracellular] ⇌ 2 Fe2+ [cytosol]. RXN-9458.ce, no gene assigned.
Subsystem: iron reduction and absorption

- 2 NO ⇌ O2 + N2 in the cytosol. R09996, no gene assigned.
Subsystem: nitrite-dependent anaerobic methane oxidation

- D-Glucose [extracellular] + H+ [extracellular] ⇌ D-Glucose [cytosol] + H+ [cytosol]. D-glucose transport in via proton symport, no gene assigned.
Subsystem: 1,3-propanediol biosynthesis (engineered)

- 2 H2O + NH3 + 6 Oxidized-ferredoxins ⇌ 7 H+ + Nitrite + 6 Reduced-ferredoxins in the cytosol. Ferredoxin-Nitrite Reductase (EC 1.7.7.1), no gene assigned.
Subsystem: nitrate reduction II (assimilatory)